One subsystem of AGORA2 Klebsiella michiganensis M1, a genome-scale metabolic model of Klebsiella michiganensis M1, version 2.01: 119 reactions and 21 genes (part 2 of 2).
Reactions are grouped by the subsystem they have in other AGORA2 strains.

- 4-methyl-trans-hex-2-enoyl-ACP + proton + Nicotinamide adenine dinucleotide - reduced => 4-methyl-hexanoyl-ACP + Nicotinamide adenine dinucleotide in the cytoplasm. 4-methyl-trans-hex-2-enoyl-ACPNAD+ oxidoreductase (A-specific) (EC 1.3.1.9), encoded by Klebsiella_michiganensis_M1__.RAST.CDS.3411. MetaNetX MNXR27707.
- 4-methyl-hexanoyl-ACP + proton + Malonyl-[acyl-carrier protein] => 6-methyl-3-oxo-octanoyl-ACP + acyl carrier protein + Carbon dioxide in the cytoplasm. 4-methyl-hexanoyl-ACPmalonyl-[acyl-carrier-protein] C-acyltransferase (decarboxylating) (EC 2.3.1.41), encoded by (Klebsiella_michiganensis_M1__.RAST.CDS.3217 or Klebsiella_michiganensis_M1__.RAST.CDS.5531) and Klebsiella_michiganensis_M1__.RAST.CDS.3213. MetaNetX MNXR47555.
- 6-methyl-3-oxo-octanoyl-ACP + proton + Nicotinamide adenine dinucleotide phosphate - reduced <=> 6-methyl-3-hydroxy-octanoyl-ACP + Nicotinamide adenine dinucleotide phosphate in the cytoplasm. 6-methyl-3-oxo-octanoyl-ACPNADP+ oxidoreductase (EC 1.1.1.100), encoded by Klebsiella_michiganensis_M1__.RAST.CDS.3941 or Klebsiella_michiganensis_M1__.RAST.CDS.3030 or Klebsiella_michiganensis_M1__.RAST.CDS.2478 or Klebsiella_michiganensis_M1__.RAST.CDS.4201 or Klebsiella_michiganensis_M1__.RAST.CDS.2801 or Klebsiella_michiganensis_M1__.RAST.CDS.2556 or Klebsiella_michiganensis_M1__.RAST.CDS.4093 or Klebsiella_michiganensis_M1__.RAST.CDS.5528 or Klebsiella_michiganensis_M1__.RAST.CDS.3603 or Klebsiella_michiganensis_M1__.RAST.CDS.3215 or Klebsiella_michiganensis_M1__.RAST.CDS.101. MetaNetX MNXR27638.
- 6-methyl-3-hydroxy-octanoyl-ACP => 6-methyl-trans-oct-2-enoyl-ACP + Water in the cytoplasm. 6-methyl-3-hydroxy-octanoyl-ACP hydro-lyase (EC 4.2.1.59), no gene assigned. MetaNetX MNXR27639.
- 6-methyl-trans-oct-2-enoyl-ACP + proton + Nicotinamide adenine dinucleotide - reduced => 6-methyl-octanoyl-ACP + Nicotinamide adenine dinucleotide in the cytoplasm. 6-methyl-trans-oct-2-enoyl-ACPNAD+ oxidoreductase (A-specific) (EC 1.3.1.9), encoded by Klebsiella_michiganensis_M1__.RAST.CDS.3411. MetaNetX MNXR27708.
- 6-methyl-octanoyl-ACP + proton + Malonyl-[acyl-carrier protein] => 8-methyl-3-oxo-decanoyl-ACP + acyl carrier protein + Carbon dioxide in the cytoplasm. 6-methyl-octanoyl-ACPmalonyl-[acyl-carrier-protein] C-acyltransferase (decarboxylating) (EC 2.3.1.41), encoded by Klebsiella_michiganensis_M1__.RAST.CDS.3213 and (Klebsiella_michiganensis_M1__.RAST.CDS.3217 or Klebsiella_michiganensis_M1__.RAST.CDS.5531). MetaNetX MNXR47556.
- 8-methyl-3-oxo-decanoyl-ACP + proton + Nicotinamide adenine dinucleotide phosphate - reduced <=> 8-methyl-3-hydroxy-decanoyl-ACP + Nicotinamide adenine dinucleotide phosphate in the cytoplasm. 8-methyl-3-oxo-decanoyl-ACPNADP+ oxidoreductase (EC 1.1.1.100), encoded by Klebsiella_michiganensis_M1__.RAST.CDS.5528 or Klebsiella_michiganensis_M1__.RAST.CDS.4093 or Klebsiella_michiganensis_M1__.RAST.CDS.2801 or Klebsiella_michiganensis_M1__.RAST.CDS.2556 or Klebsiella_michiganensis_M1__.RAST.CDS.4201 or Klebsiella_michiganensis_M1__.RAST.CDS.2478 or Klebsiella_michiganensis_M1__.RAST.CDS.3030 or Klebsiella_michiganensis_M1__.RAST.CDS.3941 or Klebsiella_michiganensis_M1__.RAST.CDS.3215 or Klebsiella_michiganensis_M1__.RAST.CDS.3603 or Klebsiella_michiganensis_M1__.RAST.CDS.101. MetaNetX MNXR27642.
- 8-methyl-3-hydroxy-decanoyl-ACP => 8-methyl-trans-dec-2-enoyl-ACP + Water in the cytoplasm. 8-methyl-3-hydroxy-decanoyl-ACP hydro-lyase (EC 4.2.1.59), no gene assigned. MetaNetX MNXR27643.
- 8-methyl-trans-dec-2-enoyl-ACP + proton + Nicotinamide adenine dinucleotide - reduced => 8-methyl-decanoyl-ACP + Nicotinamide adenine dinucleotide in the cytoplasm. 8-methyl-trans-dec-2-enoyl-ACPNAD+ oxidoreductase (A-specific) (EC 1.3.1.9), encoded by Klebsiella_michiganensis_M1__.RAST.CDS.3411. MetaNetX MNXR27709.
- 8-methyl-decanoyl-ACP + proton + Malonyl-[acyl-carrier protein] => 10-methyl-3-oxo-dodecanoyl-ACP + acyl carrier protein + Carbon dioxide in the cytoplasm. 8-methyl-decanoyl-ACPmalonyl-[acyl-carrier-protein] C-acyltransferase (decarboxylating) (EC 2.3.1.41), encoded by (Klebsiella_michiganensis_M1__.RAST.CDS.3217 or Klebsiella_michiganensis_M1__.RAST.CDS.5531) and Klebsiella_michiganensis_M1__.RAST.CDS.3213. MetaNetX MNXR47557.
- 10-methyl-3-oxo-dodecanoyl-ACP + proton + Nicotinamide adenine dinucleotide phosphate - reduced <=> 10-methyl-3-hydroxy-dodecanoyl-ACP + Nicotinamide adenine dinucleotide phosphate in the cytoplasm. 10-methyl-3-oxo-dodecanoyl-ACPNADP+ oxidoreductase (EC 1.1.1.100), encoded by Klebsiella_michiganensis_M1__.RAST.CDS.3941 or Klebsiella_michiganensis_M1__.RAST.CDS.2478 or Klebsiella_michiganensis_M1__.RAST.CDS.3030 or Klebsiella_michiganensis_M1__.RAST.CDS.2556 or Klebsiella_michiganensis_M1__.RAST.CDS.2801 or Klebsiella_michiganensis_M1__.RAST.CDS.4201 or Klebsiella_michiganensis_M1__.RAST.CDS.5528 or Klebsiella_michiganensis_M1__.RAST.CDS.4093 or Klebsiella_michiganensis_M1__.RAST.CDS.3603 or Klebsiella_michiganensis_M1__.RAST.CDS.101 or Klebsiella_michiganensis_M1__.RAST.CDS.3215. MetaNetX MNXR27646.
- 10-methyl-3-hydroxy-dodecanoyl-ACP => 10-methyl-trans-dodec-2-enoyl-ACP + Water in the cytoplasm. 10-methyl-3-hydroxy-dodecanoyl-ACP hydro-lyase (EC 4.2.1.59), no gene assigned. MetaNetX MNXR27647.
- 10-methyl-trans-dodec-2-enoyl-ACP + proton + Nicotinamide adenine dinucleotide - reduced => 10-methyl-dodecanoyl-ACP + Nicotinamide adenine dinucleotide in the cytoplasm. 10-methyl-trans-dodec-2-enoyl-ACPNAD+ oxidoreductase (A-specific) (EC 1.3.1.9), encoded by Klebsiella_michiganensis_M1__.RAST.CDS.3411. MetaNetX MNXR27710.
- 4-methyl-pentanoyl-ACP + proton + Malonyl-[acyl-carrier protein] => 6-methyl-3-oxo-heptanoyl-ACP + acyl carrier protein + Carbon dioxide in the cytoplasm. 4-methyl-pentanoyl-ACPmalonyl-[acyl-carrier-protein] C-acyltransferase (decarboxylating) (EC 2.3.1.41), encoded by Klebsiella_michiganensis_M1__.RAST.CDS.3213 and (Klebsiella_michiganensis_M1__.RAST.CDS.3217 or Klebsiella_michiganensis_M1__.RAST.CDS.5531). MetaNetX MNXR47569.
- 6-methyl-3-oxo-heptanoyl-ACP + proton + Nicotinamide adenine dinucleotide phosphate - reduced <=> 6-methyl-3-hydroxy-heptanoyl-ACP + Nicotinamide adenine dinucleotide phosphate in the cytoplasm. 6-methyl-3-oxo-heptanoyl-ACPNADP+ oxidoreductase (EC 1.1.1.100), encoded by Klebsiella_michiganensis_M1__.RAST.CDS.3941 or Klebsiella_michiganensis_M1__.RAST.CDS.2478 or Klebsiella_michiganensis_M1__.RAST.CDS.3030 or Klebsiella_michiganensis_M1__.RAST.CDS.4201 or Klebsiella_michiganensis_M1__.RAST.CDS.2556 or Klebsiella_michiganensis_M1__.RAST.CDS.2801 or Klebsiella_michiganensis_M1__.RAST.CDS.4093 or Klebsiella_michiganensis_M1__.RAST.CDS.5528 or Klebsiella_michiganensis_M1__.RAST.CDS.3215 or Klebsiella_michiganensis_M1__.RAST.CDS.3603 or Klebsiella_michiganensis_M1__.RAST.CDS.101. MetaNetX MNXR27688.
- Butyryl-ACP (n-C4:0ACP) + proton + Malonyl-[acyl-carrier protein] => 3-Oxohexanoyl-[acyl-carrier protein] + acyl carrier protein + Carbon dioxide in the cytoplasm. 3-oxoacyl-[acyl-carrier-protein] synthase (n-C6:0) (EC 2.3.1.41), encoded by (Klebsiella_michiganensis_M1__.RAST.CDS.3213 and (Klebsiella_michiganensis_M1__.RAST.CDS.3217 or Klebsiella_michiganensis_M1__.RAST.CDS.5531)) or Klebsiella_michiganensis_M1__.RAST.CDS.5077. MetaNetX MNXR81385.
- 3-Oxohexanoyl-[acyl-carrier protein] + proton + Nicotinamide adenine dinucleotide phosphate - reduced <=> (R)-3-Hydroxyhexanoyl-[acyl-carrier protein] + Nicotinamide adenine dinucleotide phosphate in the cytoplasm. 3-oxoacyl-[acyl-carrier-protein] reductase (n-C6:0) (EC 1.1.1.100), encoded by Klebsiella_michiganensis_M1__.RAST.CDS.4201 or Klebsiella_michiganensis_M1__.RAST.CDS.2801 or Klebsiella_michiganensis_M1__.RAST.CDS.2556 or Klebsiella_michiganensis_M1__.RAST.CDS.4093 or Klebsiella_michiganensis_M1__.RAST.CDS.5528 or Klebsiella_michiganensis_M1__.RAST.CDS.3941 or Klebsiella_michiganensis_M1__.RAST.CDS.3030 or Klebsiella_michiganensis_M1__.RAST.CDS.2478 or Klebsiella_michiganensis_M1__.RAST.CDS.3603 or Klebsiella_michiganensis_M1__.RAST.CDS.3215 or Klebsiella_michiganensis_M1__.RAST.CDS.101. MetaNetX MNXR68190.
- 6-methyl-heptanoyl-ACP + proton + Malonyl-[acyl-carrier protein] => 8-methyl-3-oxo-nonanoyl-ACP + acyl carrier protein + Carbon dioxide in the cytoplasm. 6-methyl-heptanoyl-ACPmalonyl-[acyl-carrier-protein] C-acyltransferase (decarboxylating) (EC 2.3.1.41), encoded by (Klebsiella_michiganensis_M1__.RAST.CDS.5531 or Klebsiella_michiganensis_M1__.RAST.CDS.3217) and Klebsiella_michiganensis_M1__.RAST.CDS.3213. MetaNetX MNXR47570.
- 8-methyl-3-oxo-nonanoyl-ACP + proton + Nicotinamide adenine dinucleotide phosphate - reduced <=> 8-methyl-3-hydroxy-nonanoyl-ACP + Nicotinamide adenine dinucleotide phosphate in the cytoplasm. 8-methyl-3-oxo-nonanoyl-ACPNADP+ oxidoreductase (EC 1.1.1.100), encoded by Klebsiella_michiganensis_M1__.RAST.CDS.2801 or Klebsiella_michiganensis_M1__.RAST.CDS.2556 or Klebsiella_michiganensis_M1__.RAST.CDS.4201 or Klebsiella_michiganensis_M1__.RAST.CDS.5528 or Klebsiella_michiganensis_M1__.RAST.CDS.4093 or Klebsiella_michiganensis_M1__.RAST.CDS.3941 or Klebsiella_michiganensis_M1__.RAST.CDS.3030 or Klebsiella_michiganensis_M1__.RAST.CDS.2478 or Klebsiella_michiganensis_M1__.RAST.CDS.3603 or Klebsiella_michiganensis_M1__.RAST.CDS.101 or Klebsiella_michiganensis_M1__.RAST.CDS.3215. MetaNetX MNXR27692.
- proton + Hexanoyl-ACP (n-C6:0ACP) + Malonyl-[acyl-carrier protein] => 3-Oxooctanoyl-[acyl-carrier protein] + acyl carrier protein + Carbon dioxide in the cytoplasm. 3-oxoacyl-[acyl-carrier-protein] synthase (n-C8:0) (EC 2.3.1.41), encoded by (Klebsiella_michiganensis_M1__.RAST.CDS.3213 and (Klebsiella_michiganensis_M1__.RAST.CDS.3217 or Klebsiella_michiganensis_M1__.RAST.CDS.5531)) or Klebsiella_michiganensis_M1__.RAST.CDS.5077. MetaNetX MNXR81386.
- 3-Oxooctanoyl-[acyl-carrier protein] + proton + Nicotinamide adenine dinucleotide phosphate - reduced <=> (R)-3-Hydroxyoctanoyl-[acyl-carrier protein] + Nicotinamide adenine dinucleotide phosphate in the cytoplasm. 3-oxoacyl-[acyl-carrier-protein] reductase (n-C8:0) (EC 1.1.1.100), encoded by Klebsiella_michiganensis_M1__.RAST.CDS.3215 or Klebsiella_michiganensis_M1__.RAST.CDS.3603 or Klebsiella_michiganensis_M1__.RAST.CDS.101 or Klebsiella_michiganensis_M1__.RAST.CDS.4093 or Klebsiella_michiganensis_M1__.RAST.CDS.5528 or Klebsiella_michiganensis_M1__.RAST.CDS.4201 or Klebsiella_michiganensis_M1__.RAST.CDS.2801 or Klebsiella_michiganensis_M1__.RAST.CDS.2556 or Klebsiella_michiganensis_M1__.RAST.CDS.2478 or Klebsiella_michiganensis_M1__.RAST.CDS.3030 or Klebsiella_michiganensis_M1__.RAST.CDS.3941. MetaNetX MNXR68191.
- 8-methyl-nonanoyl-ACP + proton + Malonyl-[acyl-carrier protein] => 10-methyl-3-oxo-undecanoyl-ACP + acyl carrier protein + Carbon dioxide in the cytoplasm. 8-methyl-nonanoyl-ACPmalonyl-[acyl-carrier-protein] C-acyltransferase (decarboxylating) (EC 2.3.1.41), encoded by (Klebsiella_michiganensis_M1__.RAST.CDS.3217 or Klebsiella_michiganensis_M1__.RAST.CDS.5531) and Klebsiella_michiganensis_M1__.RAST.CDS.3213. MetaNetX MNXR47571.
- 10-methyl-3-oxo-undecanoyl-ACP + proton + Nicotinamide adenine dinucleotide phosphate - reduced <=> 10-methyl-3-hydroxy-undecanoyl-ACP + Nicotinamide adenine dinucleotide phosphate in the cytoplasm. 10-methyl-3-oxo-undecanoyl-ACPNADP+ oxidoreductase (EC 1.1.1.100), encoded by Klebsiella_michiganensis_M1__.RAST.CDS.4093 or Klebsiella_michiganensis_M1__.RAST.CDS.5528 or Klebsiella_michiganensis_M1__.RAST.CDS.4201 or Klebsiella_michiganensis_M1__.RAST.CDS.2556 or Klebsiella_michiganensis_M1__.RAST.CDS.2801 or Klebsiella_michiganensis_M1__.RAST.CDS.3030 or Klebsiella_michiganensis_M1__.RAST.CDS.2478 or Klebsiella_michiganensis_M1__.RAST.CDS.3941 or Klebsiella_michiganensis_M1__.RAST.CDS.3215 or Klebsiella_michiganensis_M1__.RAST.CDS.3603 or Klebsiella_michiganensis_M1__.RAST.CDS.101. MetaNetX MNXR27696.
- Acetyl-ACP + proton + Malonyl-[acyl-carrier protein] => acyl carrier protein + Acetoacetyl-ACP + Carbon dioxide in the cytoplasm. beta-ketoacyl-ACP synthase (EC 2.3.1.41), encoded by ((Klebsiella_michiganensis_M1__.RAST.CDS.3217 or Klebsiella_michiganensis_M1__.RAST.CDS.5531) and Klebsiella_michiganensis_M1__.RAST.CDS.3213) or Klebsiella_michiganensis_M1__.RAST.CDS.5077. MetaNetX MNXR83172.
- Acetoacetyl-ACP + proton + Nicotinamide adenine dinucleotide phosphate - reduced <=> (3R)-3-Hydroxyacyl-[acyl-carrier protein] + Nicotinamide adenine dinucleotide phosphate in the cytoplasm. 3-oxoacyl-[acyl-carrier-protein] reductase (n-C4:0) (EC 1.1.1.100), encoded by Klebsiella_michiganensis_M1__.RAST.CDS.3030 or Klebsiella_michiganensis_M1__.RAST.CDS.2478 or Klebsiella_michiganensis_M1__.RAST.CDS.3941 or Klebsiella_michiganensis_M1__.RAST.CDS.4093 or Klebsiella_michiganensis_M1__.RAST.CDS.5528 or Klebsiella_michiganensis_M1__.RAST.CDS.4201 or Klebsiella_michiganensis_M1__.RAST.CDS.2801 or Klebsiella_michiganensis_M1__.RAST.CDS.2556 or Klebsiella_michiganensis_M1__.RAST.CDS.101 or Klebsiella_michiganensis_M1__.RAST.CDS.3603 or Klebsiella_michiganensis_M1__.RAST.CDS.3215. MetaNetX MNXR74285.
- 10-methyl-trans-undec-2-enoyl-ACP + proton + Nicotinamide adenine dinucleotide - reduced => 10-methyl-undecanoyl-ACP + Nicotinamide adenine dinucleotide in the cytoplasm. 10-methyl-trans-undec-2-enoyl-ACPNAD+ oxidoreductase (A-specific) (EC 1.3.1.9), encoded by Klebsiella_michiganensis_M1__.RAST.CDS.3411. MetaNetX MNXR27722.
- proton + Nicotinamide adenine dinucleotide - reduced + trans-Dodec-2-enoyl-[acyl-carrier protein] => Dodecanoyl-ACP (n-C12:0ACP) + Nicotinamide adenine dinucleotide in the cytoplasm. enoyl-[acyl-carrier-protein] reductase (NADH) (n-C12:0) (EC 1.3.1.9), encoded by Klebsiella_michiganensis_M1__.RAST.CDS.3411. MetaNetX MNXR68770.
- 12-methyl-trans-tridec-2-enoyl-ACP + proton + Nicotinamide adenine dinucleotide - reduced => 12-methyl-tridecanoyl-ACP + Nicotinamide adenine dinucleotide in the cytoplasm. 12-methyl-trans-tridec-2-enoyl-ACPNAD+ oxidoreductase (A-specific) (EC 1.3.1.9), encoded by Klebsiella_michiganensis_M1__.RAST.CDS.3411. MetaNetX MNXR27723.
- proton + Nicotinamide adenine dinucleotide - reduced + trans-Tetradec-2-enoyl-[acyl-carrier protein] => Myristoyl-ACP (n-C14:0ACP) + Nicotinamide adenine dinucleotide in the cytoplasm. enoyl-[acyl-carrier-protein] reductase (NADH) (n-C14:0) (EC 1.3.1.9), encoded by Klebsiella_michiganensis_M1__.RAST.CDS.3411. MetaNetX MNXR68773.
- 14-methyl-trans-pentadec-2-enoyl-ACP + proton + Nicotinamide adenine dinucleotide - reduced => 14-methyl-pentadecanoyl-ACP + Nicotinamide adenine dinucleotide in the cytoplasm. 14-methyl-trans-pentadec-2-enoyl-ACPNAD+ oxidoreductase (A-specific) (EC 1.3.1.9), encoded by Klebsiella_michiganensis_M1__.RAST.CDS.3411. MetaNetX MNXR27724.
- proton + Nicotinamide adenine dinucleotide - reduced + trans-Hexadec-2-enoyl-[acyl-carrier protein] => Nicotinamide adenine dinucleotide + Palmitoyl-ACP (n-C16:0ACP) in the cytoplasm. enoyl-[acyl-carrier-protein] reductase (NADH) (n-C16:0) (EC 1.3.1.9), encoded by Klebsiella_michiganensis_M1__.RAST.CDS.3411. MetaNetX MNXR74372.
- proton + Nicotinamide adenine dinucleotide - reduced + trans-octadec-2-enoyl-[acyl-carrier protein] => Nicotinamide adenine dinucleotide + Octadecanoyl-ACP (n-C18:0ACP) in the cytoplasm. enoyl-[acyl-carrier-protein] reductase (NADH) (n-C18:0) (EC 1.3.1.9), encoded by Klebsiella_michiganensis_M1__.RAST.CDS.3411. MetaNetX MNXR27738.
- But-2-enoyl-[acyl-carrier protein] + proton + Nicotinamide adenine dinucleotide - reduced => Butyryl-ACP (n-C4:0ACP) + Nicotinamide adenine dinucleotide in the cytoplasm. enoyl-[acyl-carrier-protein] reductase (NADH) (n-C4:0) (EC 1.3.1.9), encoded by Klebsiella_michiganensis_M1__.RAST.CDS.3411.
- 4-methyl-trans-pent-2-enoyl-ACP + proton + Nicotinamide adenine dinucleotide - reduced => 4-methyl-pentanoyl-ACP + Nicotinamide adenine dinucleotide in the cytoplasm. 4-methyl-trans-pent-2-enoyl-ACPNAD+ oxidoreductase (A-specific) (EC 1.3.1.9), encoded by Klebsiella_michiganensis_M1__.RAST.CDS.3411. MetaNetX MNXR27719.
- proton + Nicotinamide adenine dinucleotide - reduced + trans-Hex-2-enoyl-[acyl-carrier protein] => Hexanoyl-ACP (n-C6:0ACP) + Nicotinamide adenine dinucleotide in the cytoplasm. enoyl-[acyl-carrier-protein] reductase (NADH) (n-C6:0) (EC 1.3.1.9), encoded by Klebsiella_michiganensis_M1__.RAST.CDS.3411. MetaNetX MNXR68780.
- 6-methyl-trans-hept-2-enoyl-ACP + proton + Nicotinamide adenine dinucleotide - reduced => 6-methyl-heptanoyl-ACP + Nicotinamide adenine dinucleotide in the cytoplasm. 6-methyl-trans-hept-2-enoyl-ACPNAD+ oxidoreductase (A-specific) (EC 1.3.1.9), encoded by Klebsiella_michiganensis_M1__.RAST.CDS.3411. MetaNetX MNXR27720.
- proton + Nicotinamide adenine dinucleotide - reduced + trans-Oct-2-enoyl-[acyl-carrier protein] => Nicotinamide adenine dinucleotide + Octanoyl-ACP (n-C8:0ACP) in the cytoplasm. enoyl-[acyl-carrier-protein] reductase (NADH) (n-C8:0) (EC 1.3.1.9), encoded by Klebsiella_michiganensis_M1__.RAST.CDS.3411. MetaNetX MNXR68782.
- 8-methyl-trans-non-2-enoyl-ACP + proton + Nicotinamide adenine dinucleotide - reduced => 8-methyl-nonanoyl-ACP + Nicotinamide adenine dinucleotide in the cytoplasm. 8-methyl-trans-non-2-enoyl-ACPNAD+ oxidoreductase (A-specific) (EC 1.3.1.9), encoded by Klebsiella_michiganensis_M1__.RAST.CDS.3411. MetaNetX MNXR27721.
- 2-Methylprop-2-enoyl-CoA + Water => (S)-3-Hydroxyisobutyryl-CoA in the cytoplasm. 3-hydroxyacyl-CoA dehydratase (3-hydroxyisobutyryl-CoA) (EC 4.2.1.17), encoded by Klebsiella_michiganensis_M1__.RAST.CDS.1311 or Klebsiella_michiganensis_M1__.RAST.CDS.5087. MetaNetX MNXR32870.
- 2-methylcrotonoyl-CoA(4-) + Water <=> (2S,3S)-3-hydroxy-2-methylbutanoyl-CoA(4-) in the cytoplasm. 2-Methylprop-2-enoyl-CoA (2-Methylbut-2-enoyl-CoA) (EC 4.2.1.17), encoded by Klebsiella_michiganensis_M1__.RAST.CDS.1311 or Klebsiella_michiganensis_M1__.RAST.CDS.5087. MetaNetX MNXR1873.
- (2S,3S)-3-hydroxy-2-methylbutanoyl-CoA(4-) + Nicotinamide adenine dinucleotide <=> 2-methylacetoacetyl-CoA(4-) + proton + Nicotinamide adenine dinucleotide - reduced in the cytoplasm. 3-hydroxyacyl-CoA dehydrogenase (2-Methylacetoacetyl-CoA) (EC 1.1.1.35), encoded by unknown gene and (Klebsiella_michiganensis_M1__.RAST.CDS.5087 or Klebsiella_michiganensis_M1__.RAST.CDS.1311). MetaNetX MNXR2909.
- ATP + Coenzyme A + tetradecanoate (n-C14:0) => AMP + Diphosphate + Tetradecanoyl-CoA (n-C14:0CoA) in the cytoplasm. Fatty-Acid- Coenzyme A Ligase (Tetradecanoate) (EC 6.2.1.3), encoded by Klebsiella_michiganensis_M1__.RAST.CDS.4488 or Klebsiella_michiganensis_M1__.RAST.CDS.5696 or Klebsiella_michiganensis_M1__.RAST.CDS.99.
- ATP + Coenzyme A + Hexadecanoate (n-C16:0) => AMP + Palmitoyl-CoA (n-C16:0CoA) + Diphosphate in the cytoplasm. C160 Fatty Acid Activation (EC 6.2.1.3), encoded by Klebsiella_michiganensis_M1__.RAST.CDS.5696 or Klebsiella_michiganensis_M1__.RAST.CDS.99 or Klebsiella_michiganensis_M1__.RAST.CDS.4488.
- ATP + Coenzyme A + Hexadecenoate (n-C16:1) <=> AMP + Hexadecenoyl-CoA (n-C16:1CoA) + Diphosphate in the cytoplasm. Fatty-Acid- Coenzyme A Ligase (Hexadecenoate), encoded by Klebsiella_michiganensis_M1__.RAST.CDS.4488 or Klebsiella_michiganensis_M1__.RAST.CDS.99 or Klebsiella_michiganensis_M1__.RAST.CDS.5696. MetaNetX MNXR99156.
- ATP + Coenzyme A + octadecanoate (n-C18:0) => AMP + Diphosphate + Stearoyl-CoA (n-C18:0CoA) in the cytoplasm. C180 Fatty Acid Activation (EC 6.2.1.3), encoded by Klebsiella_michiganensis_M1__.RAST.CDS.99 or Klebsiella_michiganensis_M1__.RAST.CDS.5696 or Klebsiella_michiganensis_M1__.RAST.CDS.4488.
- ATP + Coenzyme A + octadecenoate (n-C18:1) => AMP + Octadecenoyl-CoA (n-C18:1CoA) + Diphosphate in the cytoplasm. C181 Fatty Acid Activation (EC 6.2.1.3), encoded by Klebsiella_michiganensis_M1__.RAST.CDS.4488 or Klebsiella_michiganensis_M1__.RAST.CDS.5696 or Klebsiella_michiganensis_M1__.RAST.CDS.99.
- ATP + Coenzyme A + Fatty acid (Anteiso-C15:0) <=> fa4coa,Anteiso-C15:0 CoA Anteisopentadecanoyl-CoA + AMP + Diphosphate in the cytoplasm. fatty-acid--CoA ligase (ANTEISO15) (EC 6.2.1.3), encoded by Klebsiella_michiganensis_M1__.RAST.CDS.99 or Klebsiella_michiganensis_M1__.RAST.CDS.5696 or Klebsiella_michiganensis_M1__.RAST.CDS.4488. MetaNetX MNXR27602.
- ATP + Coenzyme A + Fatty acid (Anteiso-C17:0) <=> fa12coa,Anteiso-C17:0 CoA Anteisoheptadecanoyl-CoA + AMP + Diphosphate in the cytoplasm. fatty-acid--CoA ligase (ANTEISO17) (EC 6.2.1.3), encoded by Klebsiella_michiganensis_M1__.RAST.CDS.5696 or Klebsiella_michiganensis_M1__.RAST.CDS.99 or Klebsiella_michiganensis_M1__.RAST.CDS.4488. MetaNetX MNXR27605.
- ATP + Coenzyme A + Fatty acid (Iso-C14:0) <=> AMP + fa1coa,Iso-C14:0 CoA Isotetradecanoyl-CoA + Diphosphate in the cytoplasm. fatty-acid--CoA ligase (ISO14) (EC 6.2.1.3), encoded by Klebsiella_michiganensis_M1__.RAST.CDS.5696 or Klebsiella_michiganensis_M1__.RAST.CDS.99 or Klebsiella_michiganensis_M1__.RAST.CDS.4488. MetaNetX MNXR27601.
- ATP + Coenzyme A + Fatty acid (Iso-C15:0) <=> AMP + fa3coa,Iso-C15:0 CoA Isopentadecanoyl-CoA + Diphosphate in the cytoplasm. fatty-acid--CoA ligase (ISO15) (EC 6.2.1.3), encoded by Klebsiella_michiganensis_M1__.RAST.CDS.5696 or Klebsiella_michiganensis_M1__.RAST.CDS.99 or Klebsiella_michiganensis_M1__.RAST.CDS.4488. MetaNetX MNXR27603.
- ATP + Coenzyme A + Fatty acid (iso-C16:0) <=> AMP + fa6coa,Iso-C16:0 CoA Isohexadecanoyl-CoA + Diphosphate in the cytoplasm. fatty-acid--CoA ligase (ISO16) (EC 6.2.1.3), encoded by Klebsiella_michiganensis_M1__.RAST.CDS.5696 or Klebsiella_michiganensis_M1__.RAST.CDS.99 or Klebsiella_michiganensis_M1__.RAST.CDS.4488. MetaNetX MNXR27604.
- ATP + Coenzyme A + Fatty acid (Iso-C17:0) <=> AMP + fa11coa, Iso-C17:0 CoA Isoheptadecanoyl-CoA + Diphosphate in the cytoplasm. fatty-acid--CoA ligase (ISO17) (EC 6.2.1.3), encoded by Klebsiella_michiganensis_M1__.RAST.CDS.5696 or Klebsiella_michiganensis_M1__.RAST.CDS.99 or Klebsiella_michiganensis_M1__.RAST.CDS.4488. MetaNetX MNXR27606.
- Acetoacetyl-CoA + proton + Nicotinamide adenine dinucleotide - reduced <=> (S)-3-hydroxybutanoyl-CoA(4-) + Nicotinamide adenine dinucleotide in the cytoplasm. 3-hydroxyacyl-CoA dehydrogenase (acetoacetyl-CoA) (EC 1.1.1.35), encoded by (Klebsiella_michiganensis_M1__.RAST.CDS.1311 or Klebsiella_michiganensis_M1__.RAST.CDS.5087) and unknown gene. MetaNetX MNXR2899.
- (S)-3-hydroxybutanoyl-CoA(4-) <=> crotonoyl-CoA(4-) + Water in the cytoplasm. 3-hydroxyacyl-CoA dehydratase (3-hydroxybutanoyl-CoA) (EC 4.2.1.17), encoded by Klebsiella_michiganensis_M1__.RAST.CDS.5087 or Klebsiella_michiganensis_M1__.RAST.CDS.1311. MetaNetX MNXR1863.
- 3-Oxohexanoyl-CoA + proton + Nicotinamide adenine dinucleotide - reduced <=> (S)-3-Hydroxyhexanoyl-CoA + Nicotinamide adenine dinucleotide in the cytoplasm. 3-hydroxyacyl-CoA dehydrogenase (3-oxohexanoyl-CoA) (EC 1.1.1.35), encoded by (Klebsiella_michiganensis_M1__.RAST.CDS.5087 or Klebsiella_michiganensis_M1__.RAST.CDS.1311) and unknown gene. MetaNetX MNXR2901.
- 3-Oxooctanoyl-CoA + proton + Nicotinamide adenine dinucleotide - reduced <=> (S)-3-Hydroxyoctanoyl-CoA + Nicotinamide adenine dinucleotide in the cytoplasm. 3-hydroxyacyl-CoA dehydrogenase (3-oxooctanoyl-CoA) (EC 1.1.1.35), encoded by (Klebsiella_michiganensis_M1__.RAST.CDS.1311 or Klebsiella_michiganensis_M1__.RAST.CDS.5087) and unknown gene. MetaNetX MNXR2902.
- (S)-3-Hydroxyoctanoyl-CoA <=> Water + trans-Oct-2-enoyl-CoA in the cytoplasm. 3-hydroxyacyl-CoA dehydratase (3-hydroxyoctanoyl-CoA) (EC 4.2.1.17), encoded by Klebsiella_michiganensis_M1__.RAST.CDS.1311 or Klebsiella_michiganensis_M1__.RAST.CDS.5087. MetaNetX MNXR1867.
- 3-Oxodecanoyl-CoA + proton + Nicotinamide adenine dinucleotide - reduced <=> (S)-3-Hydroxydecanoyl-CoA + Nicotinamide adenine dinucleotide in the cytoplasm. 3-hydroxyacyl-CoA dehydrogenase (3-oxodecanoyl-CoA) (EC 1.1.1.35), encoded by unknown gene and (Klebsiella_michiganensis_M1__.RAST.CDS.5087 or Klebsiella_michiganensis_M1__.RAST.CDS.1311). MetaNetX MNXR2903.
- (S)-3-Hydroxydecanoyl-CoA <=> trans-Dec-2-enoyl-CoA + Water in the cytoplasm. 3-hydroxyacyl-CoA dehydratase (3-hydroxydecanoyl-CoA) (EC 4.2.1.17), encoded by Klebsiella_michiganensis_M1__.RAST.CDS.5087 or Klebsiella_michiganensis_M1__.RAST.CDS.1311. MetaNetX MNXR1868.
- 3-Oxododecanoyl-CoA + proton + Nicotinamide adenine dinucleotide - reduced <=> (S)-3-Hydroxydodecanoyl-CoA + Nicotinamide adenine dinucleotide in the cytoplasm. 3-hydroxyacyl-CoA dehydrogenase (3-oxododecanoyl-CoA) (EC 1.1.1.35), encoded by unknown gene and (Klebsiella_michiganensis_M1__.RAST.CDS.5087 or Klebsiella_michiganensis_M1__.RAST.CDS.1311). MetaNetX MNXR2904.
- (S)-3-Hydroxydodecanoyl-CoA <=> trans-Dodec-2-enoyl-CoA + Water in the cytoplasm. 3-hydroxyacyl-CoA dehydratase (3-hydroxydodecanoyl-CoA) (EC 4.2.1.17), encoded by Klebsiella_michiganensis_M1__.RAST.CDS.1311 or Klebsiella_michiganensis_M1__.RAST.CDS.5087. MetaNetX MNXR1869.
- 3-Oxotetradecanoyl-CoA + proton + Nicotinamide adenine dinucleotide - reduced <=> (S)-3-Hydroxytetradecanoyl-CoA + Nicotinamide adenine dinucleotide in the cytoplasm. 3-hydroxyacyl-CoA dehydrogenase (3-oxotetradecanoyl-CoA) (EC 1.1.1.35), encoded by (Klebsiella_michiganensis_M1__.RAST.CDS.1311 or Klebsiella_michiganensis_M1__.RAST.CDS.5087) and unknown gene. MetaNetX MNXR2905.
- (S)-3-Hydroxytetradecanoyl-CoA <=> Water + trans-Tetradec-2-enoyl-CoA in the cytoplasm. 3-hydroxyacyl-CoA dehydratase (3-hydroxytetradecanoyl-CoA) (EC 4.2.1.17), encoded by Klebsiella_michiganensis_M1__.RAST.CDS.1311 or Klebsiella_michiganensis_M1__.RAST.CDS.5087. MetaNetX MNXR1870.
- 3-oxopalmitoyl-CoA(4-) + proton + Nicotinamide adenine dinucleotide - reduced <=> (S)-3-Hydroxyhexadecanoyl-CoA + Nicotinamide adenine dinucleotide in the cytoplasm. 3-hydroxyacyl-CoA dehydrogenase (3-oxohexadecanoyl-CoA) (EC 1.1.1.35), encoded by unknown gene and (Klebsiella_michiganensis_M1__.RAST.CDS.5087 or Klebsiella_michiganensis_M1__.RAST.CDS.1311). MetaNetX MNXR2906.
- (S)-3-Hydroxyhexadecanoyl-CoA <=> Water + trans-Hexadec-2-enoyl-CoA in the cytoplasm. 3-hydroxyacyl-CoA dehydratase (3-hydroxyhexadecanoyl-CoA) (EC 4.2.1.17), encoded by Klebsiella_michiganensis_M1__.RAST.CDS.1311 or Klebsiella_michiganensis_M1__.RAST.CDS.5087. MetaNetX MNXR1871.
- (3S)-3-Hydroxyadipyl-CoA + Nicotinamide adenine dinucleotide => proton + Nicotinamide adenine dinucleotide - reduced + 3-Oxoadipyl-CoA in the cytoplasm. 3-hydroxyadipyl-CoA dehydrogenase (NADH) (EC 1.1.1.35), encoded by (Klebsiella_michiganensis_M1__.RAST.CDS.1311 or Klebsiella_michiganensis_M1__.RAST.CDS.5087) and unknown gene. MetaNetX MNXR60328.

Subsystem: Fatty acid synthesis